Polypeptide chain elongation in Arcobacter acticola

Class: Protein biosynthesis. Proteins placed by automatic annotation (unreviewed entries).

Other members. Genes: efp (AACT_2672, A0A6M8EHU7)
